# Biotin metabolism - Methylorubrum thiocyanatum JCM 10893
KEGG pathway mthc00780
Organism: Methylorubrum thiocyanatum JCM 10893
Projected from a reference pathway through KEGG orthologs, so not all of it need apply to this organism.
Only part of this genome's gene assignments is listed here.
Class: Metabolism > Metabolism of cofactors and vitamins

Biotin (vitamin H or vitamin B7) is the essential cofactor of biotin-dependent carboxylases, such as pyruvate carboxylase and acetyl-CoA carboxylase. Mammals cannot synthesize biotin, while in bacteria, fungi, and plants it is synthesized from pimelate thioester through different pathways. In E. coli and many organisms, pimelate thioester is derived from malonyl-ACP. The pathway starts with the methylation to malonyl-ACP methyl ester, followed by the fatty acid chain elongation cycle to form pimeloyl-ACP methyl ester, which is then demethylated to form pimeloyl-ACP. Pimeloyl-ACP is converted to biotin through the final four steps in the biotin bicyclic ring assembly, which are conserved among biotin-producing organisms. In B. subtilis, biotin is derived from pimeloyl-ACP formed by oxidative cleavage of long-chain acyl-ACPs. Some bacteria synthesize biotin from pimeloyl-CoA derived from pimelate. Biotin is covalently attached to biotin-dependent carboxylase by biotin protein ligase, also known as holocarboxylase synthase in mammals, to form an active holocarboxylase. After degradation of the biotinylated carboxylase into biocytin, it is further degraded by biotinidase to release free biotin, which is recycled in holocarboxylase synthesis. Biotin is catabolized by beta-oxidation of the valeric acid side chain or oxidation of sulfur in the heterocyclic ring.

Reactions
Malonyl-[acp] methyl ester => 3-Ketoglutaryl-[acp] methyl ester. Malonyl-[acp] methyl ester + Malonyl-[acyl-carrier protein] <=> 3-Ketoglutaryl-[acp] methyl ester + CO2 + Acyl-carrier protein (R10115, EC 2.3.1.41). Catalysed by 3-oxoacyl-[acyl-carrier-protein] synthase I: fabB (JCM10893A_36390).
Glutaryl-[acp] methyl ester => 3-Ketopimeloyl-[acp] methyl ester. Glutaryl-[acp] methyl ester + Malonyl-[acyl-carrier protein] <=> 3-Ketopimeloyl-[acp] methyl ester + CO2 + Acyl-carrier protein (R10119, EC 2.3.1.41). Catalysed by 3-oxoacyl-[acyl-carrier-protein] synthase I: fabB.
7,8-Diaminononanoate => Dethiobiotin. ATP + 7,8-Diaminononanoate + CO2 <=> ADP + Orthophosphate + Dethiobiotin (R03182, EC 6.3.3.3). Catalysed by dethiobiotin synthetase: bioD (JCM10893A_15110).
8-Amino-7-(carboxyamino)nonanoate => Dethiobiotin. 8-Amino-7-(carboxyamino)nonanoate + ATP <=> Dethiobiotin + ADP + Orthophosphate (R12934, EC 6.3.3.3). Catalysed by dethiobiotin synthetase: bioD.
